Tetrahydrofolate interconversion in Pseudoprimorskyibacter insulae

Class: One-carbon metabolism. Proteins placed by automatic annotation (unreviewed entries).

Member: glycine hydroxymethyltransferase (EC 2.1.2.1); D-alanine 2-hydroxymethyltransferase (EC 2.1.2.7). Genes: glyA2 (PRI8871_00473, A0A2R8AP93)
  (6R)-5,10-methylene-5,6,7,8-tetrahydrofolate + glycine + H2O = (6S)-5,6,7,8-tetrahydrofolate + L-serine [RHEA:15481]
  (6R)-5,10-methylene-5,6,7,8-tetrahydrofolate + D-alanine + H2O = 2-methylserine + (6S)-5,6,7,8-tetrahydrofolate [RHEA:10064]
Member: methylenetetrahydrofolate reductase (NADH) (EC 1.5.1.54); methylenetetrahydrofolate reductase [NAD(P)H] (EC 1.5.1.20). Genes: metF (PRI8871_00987, A0A2R8AQU3)
  (6S)-5-methyl-5,6,7,8-tetrahydrofolate + NAD(+) = (6R)-5,10-methylene-5,6,7,8-tetrahydrofolate + NADH + H(+) [RHEA:19821]
Member: formate--tetrahydrofolate ligase (EC 6.3.4.3). Genes: fhs (PRI8871_01788, A0A2R8AVD3)
  (6S)-5,6,7,8-tetrahydrofolate + formate + ATP = (6R)-10-formyltetrahydrofolate + ADP + phosphate [RHEA:20221]
Member: methenyltetrahydrofolate cyclohydrolase (EC 3.5.4.9); methylenetetrahydrofolate dehydrogenase (NADP(+)) (EC 1.5.1.5). Genes: folD (PRI8871_01790, A0A2R8AVC6)
  (6R)-5,10-methenyltetrahydrofolate + H2O = (6R)-10-formyltetrahydrofolate + H(+) [RHEA:23700]
  (6R)-5,10-methylene-5,6,7,8-tetrahydrofolate + NADP(+) = (6R)-5,10-methenyltetrahydrofolate + NADPH [RHEA:22812]
